93221.13 (emmamglass/ProbioticsAndWomensHealth): Monoterpenoid biosynthesis
Organism: Pandoraea pulmonicola
4 reactions and 1 gene.
The model file names no subsystems; reactions are grouped by the subsystem or pathway that their identifiers have in BiGG, VMH, KEGG or MetaCyc, so a group may be only a fragment of its pathway.

1. (-)-Limonene,NADPH:oxygen oxidoreductase (6-hydroxylating), EC 1.14.13.48
   NADPH + O2 + H+ + Limonene => (-)-trans-Carveol + H2O + NADP  (cytosol)
   Genes: ag:AAC25032

2. Carveol Dehydrogenase, EC 1.1.1.243
   NADP + (-)-trans-Carveol <=> Carvol + NADPH + H+  (cytosol)
   Genes: ag:AAC25032

3. (-)-Limonene,NADPH:oxygen oxidoreductase (7-hydroxylating), EC 1.14.13.49
   NADPH + O2 + H+ + Limonene => Perillyl alcohol + H2O + NADP  (cytosol)
   Genes: ag:AAC25032

4. Geranyl-Diphosphate Diphosphate-Lyase [Cyclizing, (-)-Endo-Fenchol-Forming], EC 4.2.3.10
   H2O + Geranyldiphosphate <=> Fenchyl alcohol + PPi + H+  (cytosol)